Staphylococcus haemolyticus 1b
==============================

Carbohydrate-active enzymes of this genome, by CAZy family (locus or protein name [GenBank protein]).
Taxonomy ID: 1283
Lineage: cellular organisms; Bacteria; Bacillati; Bacillota; Bacilli; Caryophanales; Staphylococcaceae; Staphylococcus
Glycoside Hydrolases (GH) in 11 proteins; GlycosylTransferases (GT) in 14 proteins; Carbohydrate Esterases (CE) in 1 proteins; Carbohydrate-Binding Modules (CBM) in 4 proteins

GH1
  J2N83_03440 (LacG) [QTK13495.1]
GH13
  J2N83_06415 [QTK11521.1]
  J2N83_11035 (TreC) [QTK12362.1]
GH32
  J2N83_04170 [QTK13182.1]
GH73
  J2N83_05160 [QTK13328.1]
  J2N83_08465 [QTK11910.1]
  J2N83_02895 [QTK12960.1]
  J2N83_01200 [QTK12656.1]
GH170
  J2N83_02855 [QTK12953.1]
GHnc
  J2N83_02345 [QTK12858.1]
  J2N83_03905 [QTK13137.1]
GT2
  J2N83_09915 [QTK12181.1]
  J2N83_09625 [QTK12124.1]
  J2N83_09940 [QTK12186.1]
GT4
  J2N83_06625 (BshA) [QTK11563.1]
  J2N83_09920 [QTK12182.1]
  J2N83_02615 [QTK12907.1]
GT26
  J2N83_09960 [QTK12189.1]
GT28
  J2N83_08610 [QTK11934.1]
  J2N83_06795 [QTK11596.1]
GT51
  J2N83_06665 [QTK11571.1]
  J2N83_05365 [QTK13365.1]
  J2N83_04655 (SgtB) [QTK13268.1]
GT119
  J2N83_08155 [QTK11849.1]
  J2N83_03960 [QTK13147.1]
CE9
  J2N83_00895 (NagA) [QTK12601.1]
CBM50
  J2N83_09370 [QTK13530.1]
  J2N83_06525 [QTK11543.1]
CBM50+CBM50
  J2N83_09815 [QTK12161.1]
CBM50+CBM50+CBM50
  J2N83_11090 [QTK12371.1]